3,4-dihydroxybenzoate biosynthesis in Arthrobacter cupressi

Class: Aromatic compound metabolism. Proteins placed by automatic annotation (unreviewed entries).

Sub-pathway: 3,4-dihydroxybenzoate from 3-dehydroquinate
Step 2 of 2: 3-dehydroshikimate dehydratase (EC 4.2.1.118). Genes: SAMN05216555_10735 (A0A1G8QZ22)
  3-dehydroshikimate = 3,4-dihydroxybenzoate + H2O [RHEA:24848]
